# Cell cycle organisation > DNA replication > preinitiation > MCM replicative DNA helicase complex > associated component ETG1

Organism: Miscanthus sinensis
Source: MapMan bin assignment (PLAZA 5.0)

Genes assigned to this bin (2):
- Misin05G051600
- Misin06G039900

Identifier: 13.2.1.2.7
Parent bin: Cell cycle organisation > DNA replication > preinitiation > MCM replicative DNA helicase complex
